Tyrosine metabolism - Desulfoferula mesophila
KEGG pathway dmp00350
Organism: Desulfoferula mesophila (Prokaryotes > Bacteria > Thermodesulfobacteriota > Desulfoferula)
The steps and any description are KEGG's general ones. This genome's genes are matched to them by orthology.
Class: Metabolism > Amino acid metabolism

Reactions:
  L-Tyrosine <=> 3-(4-Hydroxyphenyl)pyruvate. L-Tyrosine + 2-Oxoglutarate <=> 3-(4-Hydroxyphenyl)pyruvate + L-Glutamate (R00734, EC 2.6.1.1, 2.6.1.9). Catalysed by aspartate aminotransferase: FAK_22900; histidinol-phosphate aminotransferase: hisC (FAK_02450), hisC2 (FAK_27640); aspartate aminotransferase: FAK_19320.
  Succinate semialdehyde => Succinate. Succinate semialdehyde + NAD+ + H2O <=> Succinate + NADH + H+ (R00713, EC 1.2.1.16). Catalysed by succinate-semialdehyde dehydrogenase / glutarate-semialdehyde dehydrogenase: gabD (FAK_07750).
  Succinate semialdehyde => Succinate. Succinate semialdehyde + NADP+ + H2O <=> Succinate + NADPH + H+ (R00714, EC 1.2.1.16, 1.2.1.79). Catalysed by succinate-semialdehyde dehydrogenase / glutarate-semialdehyde dehydrogenase: gabD.
  3,4-Dihydroxyphenylethyleneglycol <=> 3,4-Dihydroxymandelaldehyde. 3,4-Dihydroxyphenylethyleneglycol + NAD+ <=> 3,4-Dihydroxymandelaldehyde + NADH + H+ (R04880, EC 1.1.1.1). Catalysed by S-(hydroxymethyl)glutathione dehydrogenase / alcohol dehydrogenase: flhA (FAK_18410).
